Pathway: Homologous recombination - Mycolicibacterium moriokaense
KEGG pathway mmor03440
Organism: Mycolicibacterium moriokaense (Prokaryotes > Bacteria > Actinomycetota > Mycolicibacterium)
The steps and any description are KEGG's general ones. This genome's genes are matched to them by orthology.
Class: Genetic Information Processing > Replication and repair

[Genes]
- ssb (MMOR_04960): single-stranded DNA-binding protein [K03111]
- MMOR_25390: single-stranded DNA-binding protein [K03111]
- recF (MMOR_04560): DNA replication and repair protein RecF [K03629]
- recO (MMOR_27750): DNA repair protein RecO [K03584]
- recR (MMOR_08950): recombination protein RecR [K06187]
- recA (MMOR_40400): protein RecA [K03553]
- MMOR_31120: DNA polymerase I [K02335; EC 2.7.7.7]
- ruvA (MMOR_39220): Holliday junction ATP-dependent DNA helicase RuvA [K03550]
- ruvB (MMOR_39210): Holliday junction ATP-dependent DNA helicase RuvB [K03551; EC 5.6.2.4]
- ruvC (MMOR_39230): crossover junction endodeoxyribonuclease RuvC [K01159; EC 3.1.21.10]
- recG (MMOR_43340): ATP-dependent DNA helicase RecG [K03655; EC 5.6.2.4]
- recB (MMOR_55120): RecBCD enzyme subunit RecB [K03582; EC 3.1.11.5]
- recC (MMOR_55110): RecBCD enzyme subunit RecC [K03583; EC 3.1.11.5]
- recD (MMOR_55130): RecBCD enzyme subunit RecD [K03581; EC 3.1.11.5]
- dnaE1 (MMOR_36990): DNA-directed DNA polymerase [K02337; EC 2.7.7.7]
- dnaN (MMOR_04540): DNA polymerase III subunit beta [K02338; EC 2.7.7.7]
- MMOR_08890: hypothetical protein [K02343; EC 2.7.7.7]
- MMOR_26900: hypothetical protein [K02340; EC 2.7.7.7]
- MMOR_11000: DNA polymerase III subunit delta' [K02341; EC 2.7.7.7]
- MMOR_01200: hypothetical protein [K02342; EC 2.7.7.7]
- MMOR_08980: DNA polymerase III subunit epsilon [K02342; EC 2.7.7.7]
- MMOR_30320: hypothetical protein [K02342; EC 2.7.7.7]
- priA_2 (MMOR_38040): putative primosomal protein N' [K04066; EC 5.6.2.4]
